ecModel (Yeast-Species-GEMs, ec_Lachancea_fermentati_GEM): Tryptophan metabolism
Organism: Lachancea fermentati
33 reactions and 21 genes.

1. aldehyde dehydrogenase (acetylaldehyde, NAD) (r_0174), EC 1.2.1.5
   acetaldehyde + H2O + NAD => acetate + 2 H+ + NADH  (mitochondrion)
   Genes: ALD4 [YOR374W]

2. aldehyde dehydrogenase (acetylaldehyde, NADP) (r_0175), EC 1.2.1.5
   acetaldehyde + H2O + NADP(+) => acetate + 2 H+ + NADPH  (mitochondrion)
   Genes: ALD5 [A0A1G4MC91_LACFM] or ALD4 [YOR374W]

3. aldehyde dehydrogenase (indole-3-acetaldehyde, NAD) (r_0176), EC 1.2.1.5
   H2O + indol-3-ylacetaldehyde + NAD => 2 H+ + indole-3-acetate + NADH  (mitochondrion)
   Genes: ALD4 [YOR374W]

4. aldehyde dehydrogenase (indole-3-acetaldehyde, NADP) (r_0178), EC 1.2.1.5
   H2O + indol-3-ylacetaldehyde + NADP(+) => 2 H+ + indole-3-acetate + NADPH  (mitochondrion)
   Genes: ALD5 [A0A1G4MC91_LACFM] or ALD4 [YOR374W]

5. Aminobutyraldehyde dehydrogenase (r_0201), EC 1.2.1.5
   4-aminobutanal + H2O + NAD => gamma-aminobutyrate + 2 H+ + NADH  (mitochondrion)
   Genes: ALD4 [YOR374W]

6. L-tryptophan:oxygen 2,3-oxidoreductase (decyclizing) (r_0694), EC 1.13.11.52
   L-tryptophan + oxygen => N-formyl-L-kynurenine  (cytoplasm)
   Genes: BNA2 [A0A1G4M8U1_LACFM]

7. N-formyl-L-kynurenine amidohydrolase (r_0762), EC 3.5.1.9
   H2O + N-formyl-L-kynurenine => formate + H+ + L-kynurenine  (cytoplasm)
   Genes: BNA7 [A0A1G4MGD3_LACFM]

8. kynurenine aminotransferase (r_2112), EC 2.6.1.7
   L-kynurenine + pyruvate => L-alanine + kynurenic acid  (cytoplasm)
   Genes: BNA3 [A0A1G4MF37_LACFM]

9. kynurenine aminotransferase (reversible) (r_2112_REV), EC 2.6.1.7
   L-alanine + kynurenic acid => L-kynurenine + pyruvate  (cytoplasm)
   Genes: BNA3 [A0A1G4MF37_LACFM]

10. kynurenine 3-monooxygenase (No1) (r_0671No1)
   H+ + L-kynurenine + NADPH + oxygen + 0.00013684 prot_A0A1G4M8D6 => 3-hydroxy-L-kynurenine + H2O + NADP(+)  (cytoplasm)
   Genes: BNA4 [A0A1G4M8D6_LACFM]

11. aldehyde dehydrogenase (acetaldehyde, NADP) (r_0173), EC 1.2.1.4
   acetaldehyde + H2O + NADP(+) => acetate + 2 H+ + NADPH  (cytoplasm)
   Genes: ALD6 [YPL061W]

12. aldehyde dehydrogenase (indole-3-acetaldehyde, NADP) (r_0177), EC 1.2.1.4
   H2O + indol-3-ylacetaldehyde + NADP(+) => 2 H+ + indole-3-acetate + NADPH  (cytoplasm)
   Genes: ALD6 [YPL061W]

13. N-formyltyrosine oxidase (r_0763), EC 1.14.14.-
   H+ + 2 N-formyl-L-tyrosine + NADPH => N,N'-diformyldityrosine + NADP(+)  (cytoplasm)
   Genes: DIT2 [A0A1G4MG15_LACFM] and DIT1 [A0A1G4MG70_LACFM]

14. phytoceramidase (r_0920), EC 1.14.14.-
   cerotic acid + phytosphingosine => ceramide-2 (C26)  (endoplasmic reticulum)
   Genes: DIT2 [A0A1G4MG15_LACFM]

15. 3-hydroxyanthranilate 3,4-dioxygenase (No1) (r_0058No1)
   3-hydroxyanthranilate + oxygen + 1.1111e-05 prot_A0A1G4M766 => 2-amino-3-carboxymuconate-6-semialdehyde + H+  (cytoplasm)
   Genes: BNA1 [A0A1G4M766_LACFM]

16. catalase (No1) (r_0255No1)
   2 hydrogen peroxide + 3.268e-10 prot_A0A1G4M6N1 => 2 H2O + oxygen  (cytoplasm)
   Genes: CTT1 [A0A1G4M6N1_LACFM]

17. catalase (No1) (r_0256No1)
   2 hydrogen peroxide [peroxisome] + 3.268e-10 prot_A0A1G4MI45 [cytoplasm] => 2 H2O [peroxisome] + oxygen [peroxisome]
   Genes: CTA1 [A0A1G4MI45_LACFM]

18. 2-aminoadipate transaminase (r_0018), EC 2.6.1.39, 2.6.1.57, 2.6.1.7
   2-oxoadipic acid + L-glutamate => 2-oxoglutarate + L-2-aminoadipate  (cytoplasm)
   Genes: YER152C [A0A1G4MKC8_LACFM] or ARO8 [A0A1G4MG74_LACFM] or BNA3 [A0A1G4MF37_LACFM]

19. phenylalanine transaminase (r_0851), EC 2.6.1.39, 2.6.1.57
   2-oxoglutarate + L-phenylalanine => keto-phenylpyruvate + L-glutamate  (cytoplasm)
   Genes: ARO8 [A0A1G4MG74_LACFM]

20. phenylalanine transaminase (reversible) (r_0851_REV), EC 2.6.1.39, 2.6.1.57
   keto-phenylpyruvate + L-glutamate => 2-oxoglutarate + L-phenylalanine  (cytoplasm)
   Genes: ARO8 [A0A1G4MG74_LACFM]

21. tryptophan transaminase (r_1056), EC 2.6.1.39, 2.6.1.57
   2-oxoglutarate + L-tryptophan => indole-3-pyruvate + L-glutamate  (cytoplasm)
   Genes: ARO8 [A0A1G4MG74_LACFM]

22. tyrosine transaminase (r_1063), EC 2.6.1.39, 2.6.1.57
   3-(4-hydroxyphenyl)pyruvate + L-glutamate => 2-oxoglutarate + L-tyrosine  (cytoplasm)
   Genes: ARO8 [A0A1G4MG74_LACFM]

23. 2-aminoadipate transaminase (reversible) (r_0018_REV), EC 2.6.1.39, 2.6.1.57, 2.6.1.7
   2-oxoglutarate + L-2-aminoadipate => 2-oxoadipic acid + L-glutamate  (cytoplasm)
   Genes: YER152C [A0A1G4MKC8_LACFM] or ARO8 [A0A1G4MG74_LACFM] or BNA3 [A0A1G4MF37_LACFM]

24. tyrosine transaminase (reversible) (r_1063_REV), EC 2.6.1.39, 2.6.1.57
   2-oxoglutarate + L-tyrosine => 3-(4-hydroxyphenyl)pyruvate + L-glutamate  (cytoplasm)
   Genes: ARO8 [A0A1G4MG74_LACFM]

25. acetyl-CoA C-acetyltransferase (r_0103), EC 2.3.1.9
   2 acetyl-CoA => acetoacetyl-CoA + CoA  (cytoplasm)
   Genes: ERG10 [A0A1G4MJJ4_LACFM]

26. acetyl-CoA C-acetyltransferase (reversible) (r_0103_REV), EC 2.3.1.9
   acetoacetyl-CoA + CoA => 2 acetyl-CoA  (cytoplasm)
   Genes: ERG10 [A0A1G4MJJ4_LACFM]

27. acetyl-CoA C-acetyltransferase (r_0104), EC 2.3.1.9
   2 acetyl-CoA => acetoacetyl-CoA + CoA  (mitochondrion)
   Genes: ERG10 [A0A1G4MJJ4_LACFM]

28. acetyl-CoA C-acetyltransferase (reversible) (r_0104_REV), EC 2.3.1.9
   acetoacetyl-CoA + CoA => 2 acetyl-CoA  (mitochondrion)
   Genes: ERG10 [A0A1G4MJJ4_LACFM]

29. glycine-cleavage complex (lipoamide) (arm) (arm_r_0505)
   dihydrolipoamide + NAD => pmet_r_0505  (mitochondrion)
   Genes: (GCV3 [A0A1G4MCK6_LACFM] and GCV1 [A0A1G4MCM7_LACFM] and LPD1 [A0A1G4M885_LACFM] and GCV2 [A0A1G4M992_LACFM]) or (KGD2 [A0A1G4MJZ1_LACFM] and LPD1 [A0A1G4M885_LACFM] and KGD1 [A0A1G4ME35_LACFM])

30. glycine-cleavage complex (lipoamide) (No1) (r_0505No1)
   3.0899e-07 prot_A0A1G4M885 [cytoplasm] + 3.0899e-07 prot_A0A1G4M992 [cytoplasm] + 3.0899e-07 prot_A0A1G4MCK6 [cytoplasm] + 3.0899e-07 prot_A0A1G4MCM7 [cytoplasm] + pmet_r_0505 [mitochondrion] => H+ [mitochondrion] + lipoamide [mitochondrion] + NADH [mitochondrion]
   Genes: GCV3 [A0A1G4MCK6_LACFM] and GCV1 [A0A1G4MCM7_LACFM] and LPD1 [A0A1G4M885_LACFM] and GCV2 [A0A1G4M992_LACFM]

31. oxoglutarate dehydrogenase (lipoamide) (No1) (r_0832No1)
   2-oxoglutarate [mitochondrion] + H+ [mitochondrion] + lipoamide [mitochondrion] + 4.2801e-07 prot_A0A1G4M885 [cytoplasm] + 4.2801e-07 prot_A0A1G4ME35 [cytoplasm] + 4.2801e-07 prot_A0A1G4MJZ1 [cytoplasm] => CO2 [mitochondrion] + S(8)-succinyldihydrolipoamide [mitochondrion]
   Genes: KGD2 [A0A1G4MJZ1_LACFM] and LPD1 [A0A1G4M885_LACFM] and KGD1 [A0A1G4ME35_LACFM]

32. oxoglutarate dehydrogenase (dihydrolipoamide S-succinyltransferase) (No1) (r_0831No1)
   CoA [mitochondrion] + S(8)-succinyldihydrolipoamide [mitochondrion] + 3.0899e-07 prot_A0A1G4M885 [cytoplasm] + 3.0899e-07 prot_A0A1G4ME35 [cytoplasm] + 3.0899e-07 prot_A0A1G4MJZ1 [cytoplasm] => dihydrolipoamide [mitochondrion] + succinyl-CoA [mitochondrion]
   Genes: KGD2 [A0A1G4MJZ1_LACFM] and LPD1 [A0A1G4M885_LACFM] and KGD1 [A0A1G4ME35_LACFM]

33. glycine-cleavage complex (lipoamide) (No2) (r_0505No2)
   3.0899e-07 prot_A0A1G4M885 [cytoplasm] + pmet_r_0505 [mitochondrion] + 3.0899e-07 prot_A0A1G4ME35 [cytoplasm] + 3.0899e-07 prot_A0A1G4MJZ1 [cytoplasm] => H+ [mitochondrion] + lipoamide [mitochondrion] + NADH [mitochondrion]
   Genes: KGD2 [A0A1G4MJZ1_LACFM] and LPD1 [A0A1G4M885_LACFM] and KGD1 [A0A1G4ME35_LACFM]